MapMan bin: Protein translocation > mitochondrion > outer mitochondrion membrane TOM translocation system > component Tom22
Species: Tarenaya hassleriana
Database: MapMan bin assignment (PLAZA 5.0)
Identifier: 23.2.1.4
Parent bin: Protein translocation > mitochondrion > outer mitochondrion membrane TOM translocation system

Genes assigned to this bin (2):
- THA.LOC104801123
- THA.LOC104815972
